Glycerophospholipid metabolism in Oceanobacillus chungangensis

Class: Membrane lipid metabolism. Proteins placed by automatic annotation (unreviewed entries).

Member: glycerol-3-phosphate dehydrogenase [NAD(P)(+)] (EC 1.1.1.94); glycerol-3-phosphate dehydrogenase (NAD(+)) (EC 1.1.1.8). Genes: gpsA (CWR45_00670, A0A3D8Q0R9)
  sn-glycerol 3-phosphate + NAD(+) = dihydroxyacetone phosphate + NADH + H(+) [RHEA:11092]
  sn-glycerol 3-phosphate + NADP(+) = dihydroxyacetone phosphate + NADPH + H(+) [RHEA:11096]
Member: heptaprenylglyceryl phosphate synthase (EC 2.5.1.n9). Genes: pcrB (CWR45_09140, A0A3D8PUQ5)
  sn-glycerol 1-phosphate + all-trans-heptaprenyl diphosphate = 3-heptaprenyl-sn-glycero-1-phosphate + diphosphate [RHEA:33495]
